Regulon: Eucgr.H04618 targets (part 1 of 2)
Species: Eucalyptus grandis
Database: PlantRegMap
Method: promoter scan with the factor's binding motif, no further support

Genes with the motif in their promoter (2310):
Eucgr.H04421, Eucgr.K00389, Eucgr.J02963, Eucgr.E03586, Eucgr.H03011, Eucgr.F03301, Eucgr.D00450, Eucgr.H04661, Eucgr.G02396, Eucgr.K02607, Eucgr.A02337, Eucgr.L03691, Eucgr.C00335, Eucgr.A01417, Eucgr.F03205, Eucgr.G02543, Eucgr.K02560, Eucgr.I00720, Eucgr.B04002, Eucgr.F01933, Eucgr.H04113, Eucgr.J02844, Eucgr.F00845, Eucgr.A02928, Eucgr.G03269,
Eucgr.F03235, Eucgr.C00740, Eucgr.A01559, Eucgr.J02744, Eucgr.B03506, Eucgr.J01234, Eucgr.C04252, Eucgr.A02485, Eucgr.K01141, Eucgr.B01624, Eucgr.D00851, Eucgr.K00200, Eucgr.H04507, Eucgr.E01718, Eucgr.B00161, Eucgr.H04075, Eucgr.G02910, Eucgr.D01033, Eucgr.A00258, Eucgr.H04629, Eucgr.B03501, Eucgr.G02824, Eucgr.G01987, Eucgr.A02748, Eucgr.A02608,
Eucgr.K01700, Eucgr.J02093, Eucgr.A00280, Eucgr.H00804, Eucgr.E03678, Eucgr.I02087, Eucgr.F04106, Eucgr.D00809, Eucgr.D01612, Eucgr.J01676, Eucgr.H03729, Eucgr.J00840, Eucgr.G01595, Eucgr.G03030, Eucgr.F04165, Eucgr.I01627, Eucgr.K01701, Eucgr.B03382, Eucgr.H01088, Eucgr.D01493, Eucgr.D01757, Eucgr.A00622, Eucgr.J01451, Eucgr.K03439, Eucgr.H04188,
Eucgr.F03748, Eucgr.D00822, Eucgr.C04002, Eucgr.B03688, Eucgr.J01662, Eucgr.A00950, Eucgr.F03047, Eucgr.K03186, Eucgr.D02008, Eucgr.C00496, Eucgr.D02582, Eucgr.C03833, Eucgr.H03067, Eucgr.I00444, Eucgr.B03195, Eucgr.A02184, Eucgr.K02132, Eucgr.A01823, Eucgr.K03230, Eucgr.L02697, Eucgr.E04194, Eucgr.H02348, Eucgr.J00365, Eucgr.H04110, Eucgr.H00191,
Eucgr.D01355, Eucgr.B00240, Eucgr.G02926, Eucgr.E00236, Eucgr.A00309, Eucgr.B02495, Eucgr.H04178, Eucgr.E03647, Eucgr.H03838, Eucgr.A02381, Eucgr.B01956, Eucgr.C01217, Eucgr.G01957, Eucgr.F02799, Eucgr.E03832, Eucgr.C04245, Eucgr.I02354, Eucgr.B00338, Eucgr.E03231, Eucgr.J02391, Eucgr.C00484, Eucgr.H03154, Eucgr.F04091, Eucgr.H03071, Eucgr.B02694,
Eucgr.K03208, Eucgr.C00892, Eucgr.F03572, Eucgr.K03050, Eucgr.J01056, Eucgr.H03871, Eucgr.A01872, Eucgr.F00092, Eucgr.E00064, Eucgr.A02513, Eucgr.C04067, Eucgr.K03486, Eucgr.I01332, Eucgr.H01883, Eucgr.A01021, Eucgr.A00706, Eucgr.H01862, Eucgr.L01676, Eucgr.F01243, Eucgr.K00271, Eucgr.C03035, Eucgr.I01047, Eucgr.I02526, Eucgr.H02383, Eucgr.C00955,
Eucgr.B03845, Eucgr.H02645, Eucgr.H04922, Eucgr.C02090, Eucgr.G00280, Eucgr.F04453, Eucgr.F00420, Eucgr.K00716, Eucgr.I00207, Eucgr.A00546, Eucgr.I01959, Eucgr.H03021, Eucgr.J02267, Eucgr.F00573, Eucgr.L03136, Eucgr.E03823, Eucgr.H04854, Eucgr.F01259, Eucgr.C04411, Eucgr.G01349, Eucgr.E02408, Eucgr.G02842, Eucgr.J02811, Eucgr.D01296, Eucgr.C03683,
Eucgr.G02511, Eucgr.G01760, Eucgr.G00164, Eucgr.J01355, Eucgr.B03952, Eucgr.I01508, Eucgr.A01488, Eucgr.G00574, Eucgr.H00455, Eucgr.B00521, Eucgr.H02400, Eucgr.H04960, Eucgr.H02834, Eucgr.E01055, Eucgr.H00100, Eucgr.H02049, Eucgr.H01491, Eucgr.F01379, Eucgr.G02588, Eucgr.B00991, Eucgr.H02280, Eucgr.E03570, Eucgr.L01821, Eucgr.H03856, Eucgr.F04098,
Eucgr.F01711, Eucgr.E00316, Eucgr.H01268, Eucgr.C00926, Eucgr.I00854, Eucgr.I02697, Eucgr.D01001, Eucgr.F00240, Eucgr.H02269, Eucgr.H01368, Eucgr.J02981, Eucgr.I01729, Eucgr.B02100, Eucgr.B02911, Eucgr.G03342, Eucgr.B01614, Eucgr.J02337, Eucgr.B02078, Eucgr.G02379, Eucgr.H03855, Eucgr.L00417, Eucgr.D01217, Eucgr.E01491, Eucgr.H03849, Eucgr.E02361,
Eucgr.C03758, Eucgr.B02253, Eucgr.C02215, Eucgr.C00093, Eucgr.B00534, Eucgr.I00919, Eucgr.C00450, Eucgr.A00092, Eucgr.A02358, Eucgr.G00890, Eucgr.K03571, Eucgr.E00281, Eucgr.B01018, Eucgr.C01227, Eucgr.K01032, Eucgr.E00631, Eucgr.K00387, Eucgr.H03002, Eucgr.C03313, Eucgr.F01119, Eucgr.C02162, Eucgr.K00223, Eucgr.E04164, Eucgr.J01177, Eucgr.F00379,
Eucgr.F02402, Eucgr.J02229, Eucgr.F03773, Eucgr.H01630, Eucgr.C02802, Eucgr.K00471, Eucgr.C02322, Eucgr.C02540, Eucgr.J00457, Eucgr.L02985, Eucgr.J01103, Eucgr.L02776, Eucgr.E00335, Eucgr.G01436, Eucgr.G03299, Eucgr.E00265, Eucgr.C02306, Eucgr.I01534, Eucgr.I00173, Eucgr.E03687, Eucgr.F03461, Eucgr.J00344, Eucgr.I02334, Eucgr.K00980, Eucgr.F03872,
Eucgr.G01782, Eucgr.G02452, Eucgr.F03619, Eucgr.G02661, Eucgr.C01085, Eucgr.E00632, Eucgr.H02023, Eucgr.J02801, Eucgr.G00006, Eucgr.E02513, Eucgr.L01916, Eucgr.I02251, Eucgr.I00304, Eucgr.D01917, Eucgr.C00609, Eucgr.J00096, Eucgr.D01092, Eucgr.J02286, Eucgr.I02079, Eucgr.E00267, Eucgr.J00993, Eucgr.A00984, Eucgr.E00841, Eucgr.C01970, Eucgr.E01915,
Eucgr.H02930, Eucgr.L02829, Eucgr.H02296, Eucgr.K01689, Eucgr.G01526, Eucgr.K00198, Eucgr.F01381, Eucgr.H03272, Eucgr.A01159, Eucgr.K02964, Eucgr.A00078, Eucgr.B00299, Eucgr.B03552, Eucgr.H02904, Eucgr.J02945, Eucgr.K02650, Eucgr.H00935, Eucgr.H03125, Eucgr.H04346, Eucgr.F02118, Eucgr.H00240, Eucgr.G03367, Eucgr.A00727, Eucgr.E00402, Eucgr.C01780,
Eucgr.J00692, Eucgr.I01241, Eucgr.B02723, Eucgr.B00013, Eucgr.D00740, Eucgr.C01589, Eucgr.G03284, Eucgr.G00088, Eucgr.A01982, Eucgr.H02772, Eucgr.H00858, Eucgr.H00387, Eucgr.F03738, Eucgr.B01363, Eucgr.A01248, Eucgr.D00181, Eucgr.A02519, Eucgr.J00900, Eucgr.K02754, Eucgr.F03965, Eucgr.F02743, Eucgr.J03011, Eucgr.H03150, Eucgr.G01031, Eucgr.C02894,
Eucgr.D02033, Eucgr.J02586, Eucgr.C01232, Eucgr.H01179, Eucgr.K02940, Eucgr.L03711, Eucgr.L02863, Eucgr.H03158, Eucgr.K01428, Eucgr.C00022, Eucgr.K02993, Eucgr.I01747, Eucgr.C02781, Eucgr.E00287, Eucgr.B01694, Eucgr.L02350, Eucgr.B02780, Eucgr.B00050, Eucgr.K03008, Eucgr.C00678, Eucgr.I01386, Eucgr.G01086, Eucgr.K03028, Eucgr.H00302, Eucgr.J00313,
Eucgr.B01279, Eucgr.B01990, Eucgr.H02480, Eucgr.L01053, Eucgr.F03315, Eucgr.H03034, Eucgr.E04079, Eucgr.A01329, Eucgr.C02375, Eucgr.H00608, Eucgr.B02468, Eucgr.G00615, Eucgr.I02233, Eucgr.A01622, Eucgr.D00970, Eucgr.L01293, Eucgr.H00889, Eucgr.J02357, Eucgr.J00036, Eucgr.H03529, Eucgr.C03861, Eucgr.H00032, Eucgr.D01038, Eucgr.J02110, Eucgr.F01675,
Eucgr.D00966, Eucgr.F00027, Eucgr.F02791, Eucgr.B03056, Eucgr.A01425, Eucgr.B03431, Eucgr.A02182, Eucgr.J01018, Eucgr.H00657, Eucgr.J00592, Eucgr.E01779, Eucgr.F00570, Eucgr.J03104, Eucgr.A01196, Eucgr.I00614, Eucgr.C01801, Eucgr.K00515, Eucgr.K02897, Eucgr.F02037, Eucgr.B02469, Eucgr.I00395, Eucgr.E04313, Eucgr.F01825, Eucgr.J00533, Eucgr.G00235,
Eucgr.J00792, Eucgr.H00630, Eucgr.B02273, Eucgr.H00374, Eucgr.F02554, Eucgr.F01042, Eucgr.H04847, Eucgr.H00223, Eucgr.B04022, Eucgr.B03435, Eucgr.G02451, Eucgr.I00123, Eucgr.F03035, Eucgr.E01922, Eucgr.A02086, Eucgr.J02884, Eucgr.J01512, Eucgr.F03187, Eucgr.I01447, Eucgr.I02358, Eucgr.G03008, Eucgr.A02049, Eucgr.C02202, Eucgr.I00079, Eucgr.H04392,
Eucgr.D01786, Eucgr.G00210, Eucgr.J02953, Eucgr.I00211, Eucgr.C02946, Eucgr.K01971, Eucgr.E00484, Eucgr.D00301, Eucgr.F04376, Eucgr.D02354, Eucgr.B02238, Eucgr.G02740, Eucgr.I01228, Eucgr.A00408, Eucgr.C01526, Eucgr.F03576, Eucgr.G01923, Eucgr.G00278, Eucgr.B03649, Eucgr.G00348, Eucgr.E01423, Eucgr.A01711, Eucgr.F02688, Eucgr.E00147, Eucgr.G00873,
Eucgr.C01744, Eucgr.G00309, Eucgr.B00159, Eucgr.H03458, Eucgr.J01002, Eucgr.A02687, Eucgr.G02007, Eucgr.B01555, Eucgr.D01680, Eucgr.G02715, Eucgr.C03287, Eucgr.C02496, Eucgr.C04376, Eucgr.E00113, Eucgr.F03931, Eucgr.D02323, Eucgr.B01106, Eucgr.C04217, Eucgr.A00655, Eucgr.G01931, Eucgr.L03595, Eucgr.E02033, Eucgr.B03135, Eucgr.I02338, Eucgr.E00217,
Eucgr.K00798, Eucgr.A02759, Eucgr.C00117, Eucgr.B00687, Eucgr.B03799, Eucgr.K01128, Eucgr.H02430, Eucgr.K01027, Eucgr.D00555, Eucgr.I00284, Eucgr.C01654, Eucgr.G02780, Eucgr.F00641, Eucgr.G01126, Eucgr.G00317, Eucgr.J02071, Eucgr.H02800, Eucgr.K00230, Eucgr.D00161, Eucgr.E00887, Eucgr.J00737, Eucgr.G00556, Eucgr.A02852, Eucgr.E00366, Eucgr.H02408,
Eucgr.J01222, Eucgr.G01261, Eucgr.A02236, Eucgr.H01685, Eucgr.C01225, Eucgr.G02477, Eucgr.B00692, Eucgr.J02471, Eucgr.C00544, Eucgr.F03381, Eucgr.F04057, Eucgr.C03559, Eucgr.B02350, Eucgr.K01438, Eucgr.C00266, Eucgr.B02662, Eucgr.F04347, Eucgr.J01516, Eucgr.A01268, Eucgr.C00956, Eucgr.A00085, Eucgr.E01621, Eucgr.L01452, Eucgr.L01384, Eucgr.B03754,
Eucgr.J01273, Eucgr.F02243, Eucgr.J00695, Eucgr.E02200, Eucgr.H01603, Eucgr.J00479, Eucgr.J00738, Eucgr.F01629, Eucgr.F03515, Eucgr.I02291, Eucgr.K01620, Eucgr.C03525, Eucgr.A02615, Eucgr.I02144, Eucgr.I02075, Eucgr.C01043, Eucgr.D01374, Eucgr.I02646, Eucgr.B01243, Eucgr.B03669, Eucgr.K02261, Eucgr.J00434, Eucgr.K02352, Eucgr.E01330, Eucgr.J00999,
Eucgr.C01516, Eucgr.C04193, Eucgr.E02827, Eucgr.H00732, Eucgr.K02846, Eucgr.G00442, Eucgr.J00399, Eucgr.H04226, Eucgr.E03010, Eucgr.G00259, Eucgr.A00382, Eucgr.H00420, Eucgr.C01687, Eucgr.F01291, Eucgr.K01326, Eucgr.F01208, Eucgr.B01451, Eucgr.H03181, Eucgr.C02893, Eucgr.H01359, Eucgr.E01089, Eucgr.C02381, Eucgr.A02072, Eucgr.C02240, Eucgr.B02178,
Eucgr.A01218, Eucgr.L02484, Eucgr.F04166, Eucgr.C03055, Eucgr.D02017, Eucgr.I00394, Eucgr.D02575, Eucgr.H03138, Eucgr.C03890, Eucgr.E00407, Eucgr.G03199, Eucgr.G03320, Eucgr.E03377, Eucgr.K02386, Eucgr.J00339, Eucgr.F04269, Eucgr.G00515, Eucgr.C03277, Eucgr.E01086, Eucgr.F03674, Eucgr.J01861, Eucgr.D02320, Eucgr.L02028, Eucgr.A00549, Eucgr.H02387,
Eucgr.G02572, Eucgr.D00812, Eucgr.G00203, Eucgr.J02987, Eucgr.G00174, Eucgr.F01363, Eucgr.B02230, Eucgr.E00847, Eucgr.H02610, Eucgr.C04375, Eucgr.E04182, Eucgr.B03042, Eucgr.L03288, Eucgr.J00797, Eucgr.C03330, Eucgr.F00122, Eucgr.E00881, Eucgr.H02589, Eucgr.G02149, Eucgr.B01039, Eucgr.A02112, Eucgr.G01981, Eucgr.J01406, Eucgr.A01206, Eucgr.J00011,
Eucgr.D01929, Eucgr.J02674, Eucgr.L02054, Eucgr.F03783, Eucgr.J02731, Eucgr.C02276, Eucgr.F04489, Eucgr.L00134, Eucgr.J00879, Eucgr.J00127, Eucgr.I01247, Eucgr.L03519, Eucgr.L02330, Eucgr.B03495, Eucgr.G02902, Eucgr.L02161, Eucgr.K03475, Eucgr.B03731, Eucgr.G01125, Eucgr.H04800, Eucgr.G02933, Eucgr.L02807, Eucgr.H05031, Eucgr.E00303, Eucgr.J02418,
Eucgr.A01466, Eucgr.A01104, Eucgr.C02899, Eucgr.E01364, Eucgr.H02501, Eucgr.C02252, Eucgr.G01926, Eucgr.K01910, Eucgr.G02304, Eucgr.J00889, Eucgr.I01615, Eucgr.F01863, Eucgr.H04105, Eucgr.K00661, Eucgr.B01053, Eucgr.H03459, Eucgr.J01009, Eucgr.G03343, Eucgr.K01692, Eucgr.E02383, Eucgr.H03908, Eucgr.C04030, Eucgr.K01868, Eucgr.F02761, Eucgr.D00127,
Eucgr.D00300, Eucgr.B00605, Eucgr.C02149, Eucgr.C03866, Eucgr.K03045, Eucgr.K00735, Eucgr.I00193, Eucgr.H01980, Eucgr.K01721, Eucgr.C00477, Eucgr.C00104, Eucgr.C02684, Eucgr.L00951, Eucgr.F01599, Eucgr.F02224, Eucgr.C02538, Eucgr.G02265, Eucgr.H03541, Eucgr.H00641, Eucgr.E00006, Eucgr.F03462, Eucgr.F04471, Eucgr.C00798, Eucgr.L01756, Eucgr.E01926,
Eucgr.E00812, Eucgr.G02040, Eucgr.E02711, Eucgr.A01560, Eucgr.F04230, Eucgr.K00591, Eucgr.J00639, Eucgr.C04190, Eucgr.B02301, Eucgr.K02801, Eucgr.J02604, Eucgr.K00143, Eucgr.G02608, Eucgr.A00159, Eucgr.B00911, Eucgr.E03051, Eucgr.C01588, Eucgr.K03345, Eucgr.H04074, Eucgr.L02500, Eucgr.C01044, Eucgr.C02269, Eucgr.J01752, Eucgr.F01175, Eucgr.K02894,
Eucgr.L03201, Eucgr.H00857, Eucgr.H01587, Eucgr.F04300, Eucgr.K01392, Eucgr.G00405, Eucgr.G02637, Eucgr.C00902, Eucgr.J01082, Eucgr.A02593, Eucgr.I02086, Eucgr.B01112, Eucgr.E00717, Eucgr.K00013, Eucgr.B00992, Eucgr.K02638, Eucgr.I02702, Eucgr.K01304, Eucgr.A01700, Eucgr.F00905, Eucgr.F00930, Eucgr.J01532, Eucgr.J00864, Eucgr.C01663, Eucgr.K00332,
Eucgr.A01098, Eucgr.A01041, Eucgr.F02963, Eucgr.C01817, Eucgr.E03362, Eucgr.A02790, Eucgr.B02778, Eucgr.B02594, Eucgr.G02634, Eucgr.D02344, Eucgr.A00281, Eucgr.G02984, Eucgr.A00726, Eucgr.D00233, Eucgr.E00854, Eucgr.E04197, Eucgr.E03445, Eucgr.B01047, Eucgr.J02563, Eucgr.E02570, Eucgr.I02468, Eucgr.F00134, Eucgr.I01213, Eucgr.I02371, Eucgr.D02192,
Eucgr.C02723, Eucgr.F02588, Eucgr.F01568, Eucgr.J02011, Eucgr.A00496, Eucgr.J02548, Eucgr.L01420, Eucgr.H04325, Eucgr.E00702, Eucgr.H02605, Eucgr.F03370, Eucgr.H04798, Eucgr.C03397, Eucgr.H00821, Eucgr.D01444, Eucgr.C03819, Eucgr.J00508, Eucgr.J02852, Eucgr.G01820, Eucgr.H01367, Eucgr.H04675, Eucgr.H02006, Eucgr.C01574, Eucgr.D00316, Eucgr.F02124,
Eucgr.L01010, Eucgr.A00888, Eucgr.A00208, Eucgr.F04127, Eucgr.F00307, Eucgr.B00998, Eucgr.H01071, Eucgr.D01682, Eucgr.E01795, Eucgr.I02011, Eucgr.C00428, Eucgr.L00680, Eucgr.D01031, Eucgr.A01684, Eucgr.G03362, Eucgr.C00608, Eucgr.G00339, Eucgr.G01426, Eucgr.A00547, Eucgr.C03115, Eucgr.C03889, Eucgr.C03078, Eucgr.D01569, Eucgr.F03898, Eucgr.H03542,
Eucgr.G02323, Eucgr.J02938, Eucgr.B01574, Eucgr.A02580, Eucgr.C02400, Eucgr.H03121, Eucgr.F03355, Eucgr.E04114, Eucgr.F02667, Eucgr.F03504, Eucgr.K02286, Eucgr.E03548, Eucgr.F02177, Eucgr.G03069, Eucgr.E00047, Eucgr.B01024, Eucgr.A02496, Eucgr.C01504, Eucgr.J02050, Eucgr.I00805, Eucgr.E02928, Eucgr.A00728, Eucgr.E01099, Eucgr.G01917, Eucgr.J00110,
Eucgr.G03143, Eucgr.F00750, Eucgr.E01943, Eucgr.G01900, Eucgr.A00885, Eucgr.F04110, Eucgr.E03598, Eucgr.F02534, Eucgr.A01747, Eucgr.K02790, Eucgr.J00703, Eucgr.E00990, Eucgr.B00614, Eucgr.D01982, Eucgr.K00796, Eucgr.H00417, Eucgr.C02875, Eucgr.H00122, Eucgr.I02448, Eucgr.B00323, Eucgr.A01289, Eucgr.D00455, Eucgr.H00501, Eucgr.K03377, Eucgr.F02153,
Eucgr.C02268, Eucgr.E03339, Eucgr.J02947, Eucgr.A01968, Eucgr.C02368, Eucgr.H04240, Eucgr.L01306, Eucgr.G03201, Eucgr.F00082, Eucgr.I02367, Eucgr.C01011, Eucgr.K02463, Eucgr.D02317, Eucgr.F03647, Eucgr.H04783, Eucgr.I02788, Eucgr.C02191, Eucgr.L02252, Eucgr.E03124, Eucgr.I00520, Eucgr.J00490, Eucgr.F02918, Eucgr.E03787, Eucgr.J00340, Eucgr.H02262,
Eucgr.J02611, Eucgr.H04482, Eucgr.B02849, Eucgr.J02545, Eucgr.G00661, Eucgr.I01517, Eucgr.A01636, Eucgr.I02128, Eucgr.G03254, Eucgr.E03925, Eucgr.G03175, Eucgr.H02727, Eucgr.B03677, Eucgr.C00743, Eucgr.G02585, Eucgr.L01361, Eucgr.G02502, Eucgr.D01916, Eucgr.F03265, Eucgr.F01159, Eucgr.D02124, Eucgr.H04312, Eucgr.C02609, Eucgr.J00663, Eucgr.E01262,
Eucgr.J01747, Eucgr.C04216, Eucgr.F03086, Eucgr.C02236, Eucgr.J01803, Eucgr.E00349, Eucgr.A02304, Eucgr.F02111, Eucgr.A02228, Eucgr.H03797, Eucgr.B03386, Eucgr.K00193, Eucgr.K00768, Eucgr.L00013, Eucgr.F03970, Eucgr.J02348, Eucgr.G02727, Eucgr.L03237, Eucgr.I01424, Eucgr.F03317, Eucgr.J02933, Eucgr.B00826, Eucgr.D00766, Eucgr.E01506, Eucgr.F01099,
Eucgr.K00373, Eucgr.H00103, Eucgr.H03513, Eucgr.K00037, Eucgr.L00195, Eucgr.H03984, Eucgr.C04109, Eucgr.J02273, Eucgr.F01498, Eucgr.I01991, Eucgr.D00765, Eucgr.E02668, Eucgr.F02946, Eucgr.J02926, Eucgr.E01628, Eucgr.G02796, Eucgr.K00545, Eucgr.I00710, Eucgr.L02369, Eucgr.B01240, Eucgr.D00080, Eucgr.B02453, Eucgr.H02373, Eucgr.D00249, Eucgr.J00236,
Eucgr.G02538, Eucgr.C01078, Eucgr.H03857, Eucgr.B02674, Eucgr.K00183, Eucgr.H02916, Eucgr.A00135, Eucgr.A01671, Eucgr.E00381, Eucgr.F00501, Eucgr.G02318, Eucgr.I02059, Eucgr.F04038, Eucgr.H03271, Eucgr.H04372, Eucgr.C03783, Eucgr.H01492, Eucgr.F02409, Eucgr.H00638, Eucgr.C02690, Eucgr.F02653, Eucgr.E00716, Eucgr.H04100, Eucgr.K00169, Eucgr.L00003,
Eucgr.F02103, Eucgr.C01121, Eucgr.E03428, Eucgr.G01703, Eucgr.K01544, Eucgr.E04076, Eucgr.B00353, Eucgr.D00223, Eucgr.D01169, Eucgr.H01463, Eucgr.F04312, Eucgr.F00306, Eucgr.I01211, Eucgr.J01170, Eucgr.D01985, Eucgr.L03086, Eucgr.A01397, Eucgr.F01924, Eucgr.H00321, Eucgr.F02605, Eucgr.K00455, Eucgr.I00676, Eucgr.I01913, Eucgr.H03019, Eucgr.B03207,
Eucgr.C00563, Eucgr.C02852, Eucgr.J00013, Eucgr.E03864, Eucgr.C00897, Eucgr.I00544, Eucgr.E03977, Eucgr.B00655, Eucgr.H03546, Eucgr.B02309, Eucgr.C03859, Eucgr.E04178, Eucgr.J03130, Eucgr.A00373, Eucgr.A01372, Eucgr.F03295, Eucgr.A01688, Eucgr.K01239, Eucgr.I00122, Eucgr.H02939, Eucgr.B00852, Eucgr.K00424, Eucgr.H04871, Eucgr.F01153, Eucgr.A02167,
Eucgr.B03220, Eucgr.C02495, Eucgr.F01788, Eucgr.J00601, Eucgr.K03458, Eucgr.F02691, Eucgr.E00326, Eucgr.B03412, Eucgr.B01186, Eucgr.L01873, Eucgr.B03848, Eucgr.B00526, Eucgr.H01347, Eucgr.J03042, Eucgr.F01782, Eucgr.G01885, Eucgr.K00171, Eucgr.H04069, Eucgr.J01429, Eucgr.K03258, Eucgr.G01532, Eucgr.J02441, Eucgr.H03883, Eucgr.C00070, Eucgr.E03464,
Eucgr.G02191, Eucgr.I01137, Eucgr.D02044, Eucgr.B03285, Eucgr.J02284, Eucgr.F03700, Eucgr.H00433, Eucgr.A01809, Eucgr.E03559, Eucgr.G02113, Eucgr.F01644, Eucgr.L03380, Eucgr.K02425, Eucgr.H04683, Eucgr.H02531, Eucgr.B03835, Eucgr.E01024, Eucgr.H05069, Eucgr.F03075, Eucgr.B03409, Eucgr.B03584, Eucgr.C01767, Eucgr.G01939, Eucgr.K03557, Eucgr.I01021,
Eucgr.H03222, Eucgr.B03455, Eucgr.E00268, Eucgr.C03133, Eucgr.E02662, Eucgr.F01178, Eucgr.G01396, Eucgr.I00086, Eucgr.E03919, Eucgr.F00741, Eucgr.I01979, Eucgr.J02215, Eucgr.H01765, Eucgr.C03795, Eucgr.F03122, Eucgr.K01816, Eucgr.J01185, Eucgr.F01128, Eucgr.I01507, Eucgr.K00484, Eucgr.K02056, Eucgr.F00186, Eucgr.B03526, Eucgr.H04692, Eucgr.K01446,
Eucgr.A00638, Eucgr.A00380, Eucgr.J00087, Eucgr.I00344, Eucgr.D02118, Eucgr.C04036, Eucgr.C01267, Eucgr.C02462, Eucgr.K02597, Eucgr.K00588, Eucgr.A01933, Eucgr.A01259, Eucgr.E00767, Eucgr.A02031, Eucgr.I01237, Eucgr.G01043, Eucgr.K02927, Eucgr.B03827, Eucgr.H01166, Eucgr.D01853, Eucgr.H00381, Eucgr.E00808, Eucgr.C04011, Eucgr.I01602, Eucgr.B03598
